5-phospho-alpha-D-ribose 1-diphosphate biosynthesis in Blastococcus mobilis

Class: Metabolic intermediate biosynthesis. Proteins placed by automatic annotation (unreviewed entries).

Sub-pathway: 5-phospho-alpha-D-ribose 1-diphosphate from D-ribose 5-phosphate (route I)
Step 1 of 1: ribose-phosphate diphosphokinase (EC 2.7.6.1). Genes: prs (SAMN06272737_10692, A0A238W416)
  D-ribose 5-phosphate + ATP = 5-phospho-alpha-D-ribose 1-diphosphate + AMP + H(+) [RHEA:15609]
